Glycosphingolipid biosynthesis - lacto and neolacto series - Hibiscus syriacus (Rose-of-Sharon)
KEGG pathway hsyr00601
Organism: Hibiscus syriacus (Rose-of-Sharon) (Eukaryotes > Plants > Eudicots > Mallow family)
The steps and any description are KEGG's general ones. This genome's genes are matched to them by orthology.
Class: Metabolism > Glycan biosynthesis and metabolism

Reactions
  Paragloboside => IV4Gala-nLc4-Cer. UDP-D-galactose + Paragloboside <=> UDP + IV4Gala-nLc4-Cer (R11375, EC 2.4.1.228). Catalysed by lactosylceramide 4-alpha-galactosyltransferase: 120116033, 120116043, 120127770, 120135665, 120137300, 120137373, 120150946, 120151050, 120170731, 120189331, 120197812, 120202822.
